319707.12 (emmamglass/ProbioticsAndWomensHealth): Polycyclic aromatic hydrocarbon degradation
Organism: Mycolicibacterium aubagnense
5 reactions and 7 genes.
The model file names no subsystems; reactions are grouped by the subsystem or pathway that their identifiers have in BiGG, VMH, KEGG or MetaCyc, so a group may be only a fragment of its pathway.
Identifiers like paby:Ga0080574_TMP2101 are KEGG genes, often of other species, which seem to stand in for this genome's matching genes.

1. Phthalate,NADH:oxygen oxidoreductase (4,5-hydroxylating) (rxn02593_c), EC 1.14.12.7
   Phthalate + NADH + O2 + H+ → Phthalate-4,5-cis-dihydrodiol + NAD  (cytosol)
   Genes: paby:Ga0080574_TMP2101 or rtn:A6122_2229

2. 1-Hydroxy-2-Naphthoate,Nadh:Oxygen Oxidoreductase (2-Hydroxylating, Decarboxylating) (rxn03906_c), EC 1.14.13.1, 1.14.13.135
   1-Hydroxy-2-naphthoate + NADH + O2 + 2 H+ → 1,2-Naphthalenediol + H2O + NAD + CO2  (cytosol)
   Genes: mdx:BTO20_33450 or anc:GBB76_05235

3. rxn07608 (rxn07608_c), EC 1.13.-.-
   2,3-Dihydroxy-2'-carboxybiphenyl + O2 → 2-Hydroxy-6-oxo-6-(2-carboxyphenyl)-hexa-2,4-dienoate + H+  (cytosol)
   Genes: ag:BAC75997

4. rxn03922 (rxn03922_c), EC 1.13.11.-
   Phenanthrene-3,4-diol + O2 → 2-Hydroxy-2H-benzo[h]chromene-2-carboxylate + H+  (cytosol)
   Genes: ag:ABK27719

5. R09227 (rxn16089_c), EC 1.14.12.-
   NADH + O2 + H+ + Phthalate → Phthalate 3,4-cis-dihydrodiol + NAD  (cytosol)
   Genes: msp:Mspyr1_01440